A KEGG organism pathway
Organism: Aerococcus urinaeequi (Prokaryotes > Bacteria > Bacilli > Aerococcus)
The steps and any description are KEGG's general ones. This genome's genes are matched to them by orthology.

[Reactions]
Digalactosylceramide => Galactosylceramide. Digalactosylceramide + H2O <=> Galactosylceramide + D-Galactose (R04019, EC 3.2.1.22). Catalysed by alpha-galactosidase: APT62_04910.
alpha-D-Galactosyl-(1->4)-beta-D-galactosyl-(1->4)-beta-D-glucosyl-(1<->1)-ceramide => Lactosylceramide. alpha-D-Galactosyl-(1->4)-beta-D-galactosyl-(1->4)-beta-D-glucosyl-(1<->1)-ceramide + H2O <=> D-Galactose + Lactosylceramide (R03618, EC 3.2.1.22). Catalysed by alpha-galactosidase: APT62_04910.

Name of this pathway: Sphingolipid metabolism - Aerococcus urinaeequi
KEGG pathway aui00600
Class: Metabolism > Lipid metabolism
